# Hyperglycinemia, Lactic Acidosis, and Seizures

Organism: Mus musculus
Source: Rat Genome Database disease ontology annotations
Evidence codes: ISO sequence orthology

Genes annotated directly (1):
- Lias (lipoic acid synthetase): ISO from OMIM; ISO from ClinVar PMID:16199547

Identifier: DOID:9000776
Synonyms: HGCLAS; LIAS-RELATED CONDITION; LIPOIC ACID SYNTHETASE DEFICIENCY; PDHLD; PYRUVATE DEHYDROGENASE LIPOIC ACID SYNTHETASE DEFICIENCY
Parent terms: is a epilepsy; is a lactic acidosis; is a Pyruvate Metabolism, Inborn Errors
